A KEGG organism pathway
Organism: Komagataeibacter medellinensis (Prokaryotes > Bacteria > Alphaproteobacteria > Komagataeibacter)
Derived from the reference map by orthology, which does not show that the pathway is active here.

Reaction sequence 1 (genes listed for only part of it)
1) Acetyl-CoA => Pyruvate. Reaction R01196 or R10866. No gene is listed for this step.
2) Pyruvate => Phosphoenolpyruvate. ATP + Pyruvate + Orthophosphate <=> AMP + Phosphoenolpyruvate + Diphosphate (R00206, EC 2.7.9.1). Catalysed by pyruvate, orthophosphate dikinase: GLX_11500.
3) Phosphoenolpyruvate => Oxaloacetate. Orthophosphate + Oxaloacetate <=> H2O + Phosphoenolpyruvate + CO2 (R00345, EC 4.1.1.31). Catalysed by phosphoenolpyruvate carboxylase: GLX_08960.
4) Oxaloacetate => (S)-Malate. Reaction R00342. No gene is listed for this step.
5) (S)-Malate <=> Fumarate. (S)-Malate <=> Fumarate + H2O (R01082, EC 4.2.1.2). Catalysed by fumarate hydratase, class I: GLX_20450; fumarate hydratase, class II: GLX_16350.
6) Fumarate <=> Succinate. Quinone + Succinate <=> Hydroquinone + Fumarate (R02164, EC 1.3.5.1). Catalysed by succinate dehydrogenase flavoprotein subunit: GLX_19720; succinate dehydrogenase iron-sulfur subunit: GLX_19710; succinate dehydrogenase cytochrome b subunit: GLX_19740; succinate dehydrogenase membrane anchor subunit: GLX_19730.
7) Succinate => Succinyl-CoA. ATP + Succinate + CoA <=> ADP + Orthophosphate + Succinyl-CoA (R00405, EC 6.2.1.5). Catalysed by succinyl-CoA synthetase alpha subunit: GLX_00320; succinyl-CoA synthetase beta subunit: GLX_00330.
8) Succinyl-CoA => 2-Oxoglutarate. Reaction R01197. No gene is listed for this step.
9) 2-Oxoglutarate => Isocitrate. Isocitrate + NADP+ <=> 2-Oxoglutarate + CO2 + NADPH + H+ (R00267, EC 1.1.1.42). Catalysed by isocitrate dehydrogenase: GLX_15100.
10) Isocitrate => cis-Aconitate. Isocitrate <=> cis-Aconitate + H2O (R01900, EC 4.2.1.3). Catalysed by aconitate hydratase A / 2-methylisocitrate dehydratase: GLX_19340.
11) cis-Aconitate => Citrate. Citrate <=> cis-Aconitate + H2O (R01325, EC 4.2.1.3). Catalysed by aconitate hydratase A / 2-methylisocitrate dehydratase: GLX_19340.
12) Citrate => (3S)-Citryl-CoA. Reaction R01322. No gene is listed for this step.
13) (3S)-Citryl-CoA => Oxaloacetate + Acetyl-CoA. Reaction R00354. No gene is listed for this step.

Further reactions
Acetyl-CoA => Malonyl-CoA. ATP + Acetyl-CoA + HCO3- <=> ADP + Orthophosphate + Malonyl-CoA (R00742, EC 6.4.1.2). Catalysed by acetyl-CoA carboxylase, biotin carboxylase subunit: GLX_19250; acetyl-CoA carboxylase carboxyl transferase subunit alpha: GLX_25560; acetyl-CoA carboxylase carboxyl transferase subunit beta: GLX_18340; acetyl-CoA carboxylase biotin carboxyl carrier protein: GLX_19260.
10-Formyltetrahydrofolate => 5,10-Methenyltetrahydrofolate. 5,10-Methenyltetrahydrofolate + H2O <=> 10-Formyltetrahydrofolate + H+ (R01655, EC 3.5.4.9). Catalysed by methylenetetrahydrofolate dehydrogenase (NADP+) / methenyltetrahydrofolate cyclohydrolase: GLX_19030.
5,10-Methenyltetrahydrofolate => 5,10-Methylenetetrahydrofolate. 5,10-Methylenetetrahydrofolate + NADP+ <=> 5,10-Methenyltetrahydrofolate + NADPH (R01220, EC 1.5.1.5). Catalysed by methylenetetrahydrofolate dehydrogenase (NADP+) / methenyltetrahydrofolate cyclohydrolase: GLX_19030.
5,10-Methylenetetrahydrofolate => 5-Methyltetrahydrofolate. 5-Methyltetrahydrofolate + NAD+ <=> 5,10-Methylenetetrahydrofolate + NADH + H+ (R07168, EC 1.5.1.54). Catalysed by methylenetetrahydrofolate reductase (NADH): GLX_05160.
Acetyl phosphate <=> Acetate. ATP + Acetate <=> ADP + Acetyl phosphate (R00315, EC 2.7.2.1). Catalysed by acetate kinase: GLX_17320.
Acetate => Acetyl-CoA. ATP + Acetate + CoA <=> AMP + Diphosphate + Acetyl-CoA (R00235, EC 6.2.1.1). Catalysed by acetyl-CoA synthetase: GLX_01120.

Name of this pathway: Carbon fixation pathways in prokaryotes - Komagataeibacter medellinensis
KEGG pathway gxy00720
Class: Metabolism > Energy metabolism

Carbon fixation is an important pathway for autotrophs living in various environments. Plants and cyanobacteria fix CO2 as organic compounds using solar energy mainly by the reductive pentose phosphate cycle (also called Calvin cycle, Calvin-Benson cycle, or Calvin-Benson-Bassham cycle). There are, at least, five additional carbon fixation pathways known to exist in autotrophic bacteria and archaea, which differ in reducing compounds, energy source, and oxygen sensitivity of enzymes. (i) The reductive citric acid cycle (Arnon-Buchanan cycle) is found in microaerophiles and anaerobes, such as green sulfur bacteria. In one complete turn of this cycle, four molecules of CO2 are fixed by the enzymes that are sensitive to oxygen, resulting in the production of one molecule of oxaloacetate, which is itself an intermediate of the cycle. (ii) The reductive acetyl-CoA pathway (Wood-Ljungdahl pathway) is found in strictly anaerobic bacteria and archaea (Proteobacteria, Planctomycetes, Spirochaetes, and Euryarchaeota), some of which are methane-forming. A bifunctional enzyme, carbon monoxide dehydrogenase/acetyl-CoA synthase, catalyzes the reactions from CO2 to CO and from CO2 to a methyl group, and then to generate acetyl-CoA. (iii) The 3-hydroxypropionate bicycle is found in some green non-sulphur bacteria of the family Chloroflexaceae. In one complete turn of this bicycle, three molecules of bicarbonate are converted into one molecule of pyruvate. In addition, this bicycle provides the secondary benefit of useful intermediates for biosynthesis: acetyl-CoA, glyoxylate, and succinyl-CoA. (iv) The hydroxypropionate-hydroxybutyrate cycle is found in aerobic Crenarchaeota, Acidianus, Metallosphaera, and Sulfolobales. Some of the intermediates and the carboxylation reactions are the same as in the 3-hydroxypropionate bicycle. One complete turn of this cycle generates two molecules of acetyl-CoA, one of which is reutilized in the the cycle and the other is removed for cell material biosynthesis. (v) The dicarboxylate-hydroxybutyrate cycle was named after its intermediates: succinate (a kind of dicarboxylate) and hydroxybutyrate. This cycle has been found only in Ignicoccus hospitals, a strictly anaerobic hyperthermophilic archaea. Recent genome study suggests that this cycle may exist in Desulfurococcales (to which Ignicoccus belongs) and Thermoproteales (a taxon close to the origin of archaea). The first half of the cycle, from acetyl-CoA to succinate-CoA, corresponds to the reductive citric acid cycle and the latter half of the cycle, from succinate-CoA to two molecules of acetyl-CoA, corresponds to the hydroxypropionate-hydroxybutyrate cycle.
